Organism: Brucella ovis ATCC 25840. Proteins placed by automatic annotation (unreviewed entries).

Sub-pathway: D-fructose 6-phosphate from N-acetylneuraminate
Step 3 of 5: N-acylglucosamine-6-phosphate 2-epimerase (EC 5.1.3.9); N-acylmannosamine kinase (EC 2.7.1.60). Genes: nanE (BOV_A0354, A0A0H3ATS1)
  an N-acyl-D-glucosamine 6-phosphate = an N-acyl-D-mannosamine 6-phosphate [RHEA:23932]
  an N-acyl-D-mannosamine + ATP = an N-acyl-D-mannosamine 6-phosphate + ADP + H(+) [RHEA:23832]

Pathway: N-acetylneuraminate degradation (amino-sugar metabolism) in Brucella ovis ATCC 25840.
